ecModel_batch_improved (Yeast-Species-GEMs, ec_Zygosaccharomyces_rouxii_GEM): Glutathione metabolism
Organism: Zygosaccharomyces rouxii
50 reactions and 20 genes.

- ATP + L-cysteine + L-glutamate => ADP + H+ + L-gamma-glutamyl-L-cysteine + phosphate in the cytoplasm. gamma-glutamylcysteine synthetase (EC 6.3.2.2), encoded by C5DX36_ZYGRC.
- ATP + L-gamma-glutamyl-L-cysteine + L-glycine + 2.1368e-05 prot_C5DVB6 => ADP + glutathione + H+ + phosphate in the cytoplasm. glutathione synthetase (No1), encoded by C5DVB6_ZYGRC.
- glutathione + L-alanine => L-cysteinylglycine + L-gamma-glutamyl-L-alanine in the cytoplasm. g-glutamyltransferase (EC 2.3.2.2, 3.4.19.13), encoded by C5DWH7_ZYGRC.
- 2 glutathione + hydrogen peroxide => glutathione disulfide + 2 H2O in the cytoplasm. glutathione peridoxase (EC 1.11.1.15, 1.11.1.9), encoded by C5DYS6_ZYGRC or C5DZ28_ZYGRC.
- glutathione disulfide + 2 H2O => 2 glutathione + hydrogen peroxide in the cytoplasm. glutathione peridoxase (reversible) (EC 1.11.1.15, 1.11.1.9), encoded by C5DYS6_ZYGRC or C5DZ28_ZYGRC.
- glutathione disulfide + H+ + NADPH => pmet_r_0481 in the cytoplasm. glutathione oxidoreductase (arm), encoded by (C5DZ28_ZYGRC and C5DYP1_ZYGRC) or (C5DRW6_ZYGRC and C5DYP1_ZYGRC).
- pmet_r_0481 + 3.0864e-07 prot_C5DYP1 + 3.0864e-07 prot_C5DZ28 => 2 glutathione + NADP(+) in the cytoplasm. glutathione oxidoreductase (No1), encoded by C5DZ28_ZYGRC and C5DYP1_ZYGRC.
- D-glucose 6-phosphate + NADP(+) + 4.8648e-07 prot_C5DYT8 => 6-O-phosphono-D-glucono-1,5-lactone + H+ + NADPH in the cytoplasm. glucose 6-phosphate dehydrogenase (No1), encoded by C5DYT8_ZYGRC.
- isocitrate + NADP(+) => pmet_r_0659 in the cytoplasm. isocitrate dehydrogenase (NADP) (arm), encoded by ZYRO0E05016g [C5E4D4_ZYGRC] or C5DRZ2_ZYGRC.
- pmet_r_0659 + 4.7646e-06 prot_C5E4D4 => 2-oxoglutarate + CO2 + NADPH in the cytoplasm. isocitrate dehydrogenase (NADP) (No1), encoded by ZYRO0E05016g [C5E4D4_ZYGRC].
- pmet_r_0659 + 4.7646e-06 prot_C5DRZ2 => 2-oxoglutarate + CO2 + NADPH in the cytoplasm. isocitrate dehydrogenase (NADP) (No2), encoded by C5DRZ2_ZYGRC.
- 6-phospho-D-gluconate + NADP(+) + 3.8052e-06 prot_C5DVM4 => CO2 + D-ribulose 5-phosphate + NADPH in the cytoplasm. phosphogluconate dehydrogenase (No1), encoded by ZYRO0D07876g [C5DVM4_ZYGRC].
- pmet_r_0481 + 3.0864e-07 prot_C5DYP1 + 3.0864e-07 prot_C5DRW6 => 2 glutathione + NADP(+) in the cytoplasm. glutathione oxidoreductase (No2), encoded by C5DRW6_ZYGRC and C5DYP1_ZYGRC.
- H+ + ornithine => CO2 + putrescine in the cytoplasm. ornithine decarboxylase (EC 4.1.1.17), encoded by C5DS19_ZYGRC.
- putrescine + S-adenosylmethioninamine => 5'-S-methyl-5'-thioadenosine + H+ + spermidine in the cytoplasm. spermidine synthase (EC 2.5.1.16), encoded by C5DUF9_ZYGRC.
- S-adenosylmethioninamine + spermidine => 5'-S-methyl-5'-thioadenosine + H+ + spermine in the cytoplasm. spermine synthase (EC 2.5.1.22), encoded by C5DYM0_ZYGRC.
- glutathione disulfide [mitochondrion] + H+ [mitochondrion] + NADPH [mitochondrion] + 3.0864e-07 prot_C5DYP1 [cytoplasm] + 3.0864e-07 prot_C5DXZ2 [cytoplasm] => 2 glutathione [mitochondrion] + NADP(+) [mitochondrion]. glutathione oxidoreductase (No1), encoded by C5DXZ2_ZYGRC and C5DYP1_ZYGRC.
- isocitrate + NADP(+) => pmet_r_2131 in the mitochondrion. isocitrate dehydrogenase (arm), encoded by ZYRO0E05016g [C5E4D4_ZYGRC] or C5DRZ2_ZYGRC.
- 4.7646e-06 prot_C5E4D4 [cytoplasm] + pmet_r_2131 [mitochondrion] => 2-oxoglutarate [mitochondrion] + CO2 [mitochondrion] + NADPH [mitochondrion]. isocitrate dehydrogenase (No1), encoded by ZYRO0E05016g [C5E4D4_ZYGRC].
- 4.7646e-06 prot_C5DRZ2 [cytoplasm] + pmet_r_2131 [mitochondrion] => 2-oxoglutarate [mitochondrion] + CO2 [mitochondrion] + NADPH [mitochondrion]. isocitrate dehydrogenase (No2), encoded by C5DRZ2_ZYGRC.
- isocitrate + NADP(+) => pmet_r_0661 in the peroxisome. isocitrate dehydrogenase (NADP+), peroxisomal (arm), encoded by ZYRO0E05016g [C5E4D4_ZYGRC] or C5DRZ2_ZYGRC.
- 4.7646e-06 prot_C5E4D4 [cytoplasm] + pmet_r_0661 [peroxisome] => 2-oxoglutarate [peroxisome] + CO2 [peroxisome] + NADPH [peroxisome]. isocitrate dehydrogenase (NADP+), peroxisomal (No1), encoded by ZYRO0E05016g [C5E4D4_ZYGRC].
- 4.7646e-06 prot_C5DRZ2 [cytoplasm] + pmet_r_0661 [peroxisome] => 2-oxoglutarate [peroxisome] + CO2 [peroxisome] + NADPH [peroxisome]. isocitrate dehydrogenase (NADP+), peroxisomal (No2), encoded by C5DRZ2_ZYGRC.
- ADP + TRX1 => pmet_r_0974 in the cytoplasm. ribonucleotide reductase (arm), encoded by ZYRO0C08514g [C5DTH2_ZYGRC] or ZYRO0F10956g [C5DY80_ZYGRC] or C5E0P0_ZYGRC.
- pmet_r_0974 + 0.00095785 prot_C5DTH2 => dADP + H2O + TRX1 disulphide in the cytoplasm. ribonucleotide reductase (No1), encoded by ZYRO0C08514g [C5DTH2_ZYGRC].
- pmet_r_0974 + 0.00095785 prot_C5DY80 => dADP + H2O + TRX1 disulphide in the cytoplasm. ribonucleotide reductase (No2), encoded by ZYRO0F10956g [C5DY80_ZYGRC].
- pmet_r_0974 + 0.00095785 prot_C5E0P0 => dADP + H2O + TRX1 disulphide in the cytoplasm. ribonucleotide reductase (No3), encoded by C5E0P0_ZYGRC.
- ADP + TRX1 => pmet_r_0975 in the nucleus. ribonucleotide reductase (arm), encoded by ZYRO0C08514g [C5DTH2_ZYGRC] or ZYRO0F10956g [C5DY80_ZYGRC] or C5E0P0_ZYGRC.
- 0.00095785 prot_C5DTH2 [cytoplasm] + pmet_r_0975 [nucleus] => dADP [nucleus] + H2O [nucleus] + TRX1 disulphide [nucleus]. ribonucleotide reductase (No1), encoded by ZYRO0C08514g [C5DTH2_ZYGRC].
- 0.00095785 prot_C5DY80 [cytoplasm] + pmet_r_0975 [nucleus] => dADP [nucleus] + H2O [nucleus] + TRX1 disulphide [nucleus]. ribonucleotide reductase (No2), encoded by ZYRO0F10956g [C5DY80_ZYGRC].
- 0.00095785 prot_C5E0P0 [cytoplasm] + pmet_r_0975 [nucleus] => dADP [nucleus] + H2O [nucleus] + TRX1 disulphide [nucleus]. ribonucleotide reductase (No3), encoded by C5E0P0_ZYGRC.
- CDP + TRX1 => pmet_r_0976 in the cytoplasm. ribonucleotide reductase (arm), encoded by ZYRO0C08514g [C5DTH2_ZYGRC] or ZYRO0F10956g [C5DY80_ZYGRC] or C5E0P0_ZYGRC.
- 0.00095785 prot_C5DTH2 + pmet_r_0976 => dCDP + H2O + TRX1 disulphide in the cytoplasm. ribonucleotide reductase (No1), encoded by ZYRO0C08514g [C5DTH2_ZYGRC].
- 0.00095785 prot_C5DY80 + pmet_r_0976 => dCDP + H2O + TRX1 disulphide in the cytoplasm. ribonucleotide reductase (No2), encoded by ZYRO0F10956g [C5DY80_ZYGRC].
- 0.00095785 prot_C5E0P0 + pmet_r_0976 => dCDP + H2O + TRX1 disulphide in the cytoplasm. ribonucleotide reductase (No3), encoded by C5E0P0_ZYGRC.
- CDP + TRX1 => pmet_r_0977 in the nucleus. ribonucleotide reductase (arm), encoded by ZYRO0C08514g [C5DTH2_ZYGRC] or ZYRO0F10956g [C5DY80_ZYGRC] or C5E0P0_ZYGRC.
- 0.00095785 prot_C5DTH2 [cytoplasm] + pmet_r_0977 [nucleus] => dCDP [nucleus] + H2O [nucleus] + TRX1 disulphide [nucleus]. ribonucleotide reductase (No1), encoded by ZYRO0C08514g [C5DTH2_ZYGRC].
- 0.00095785 prot_C5DY80 [cytoplasm] + pmet_r_0977 [nucleus] => dCDP [nucleus] + H2O [nucleus] + TRX1 disulphide [nucleus]. ribonucleotide reductase (No2), encoded by ZYRO0F10956g [C5DY80_ZYGRC].
- 0.00095785 prot_C5E0P0 [cytoplasm] + pmet_r_0977 [nucleus] => dCDP [nucleus] + H2O [nucleus] + TRX1 disulphide [nucleus]. ribonucleotide reductase (No3), encoded by C5E0P0_ZYGRC.
- GDP + TRX1 => pmet_r_0978 in the cytoplasm. ribonucleotide reductase (arm), encoded by ZYRO0C08514g [C5DTH2_ZYGRC] or ZYRO0F10956g [C5DY80_ZYGRC] or C5E0P0_ZYGRC.
- 0.00095785 prot_C5DTH2 + pmet_r_0978 => dGDP + H2O + TRX1 disulphide in the cytoplasm. ribonucleotide reductase (No1), encoded by ZYRO0C08514g [C5DTH2_ZYGRC].
- 0.00095785 prot_C5DY80 + pmet_r_0978 => dGDP + H2O + TRX1 disulphide in the cytoplasm. ribonucleotide reductase (No2), encoded by ZYRO0F10956g [C5DY80_ZYGRC].
- 0.00095785 prot_C5E0P0 + pmet_r_0978 => dGDP + H2O + TRX1 disulphide in the cytoplasm. ribonucleotide reductase (No3), encoded by C5E0P0_ZYGRC.
- GDP + TRX1 => pmet_r_0979 in the nucleus. ribonucleotide reductase (arm), encoded by ZYRO0C08514g [C5DTH2_ZYGRC] or ZYRO0F10956g [C5DY80_ZYGRC] or C5E0P0_ZYGRC.
- 0.00095785 prot_C5DTH2 [cytoplasm] + pmet_r_0979 [nucleus] => dGDP [nucleus] + H2O [nucleus] + TRX1 disulphide [nucleus]. ribonucleotide reductase (No1), encoded by ZYRO0C08514g [C5DTH2_ZYGRC].
- 0.00095785 prot_C5DY80 [cytoplasm] + pmet_r_0979 [nucleus] => dGDP [nucleus] + H2O [nucleus] + TRX1 disulphide [nucleus]. ribonucleotide reductase (No2), encoded by ZYRO0F10956g [C5DY80_ZYGRC].
- 0.00095785 prot_C5E0P0 [cytoplasm] + pmet_r_0979 [nucleus] => dGDP [nucleus] + H2O [nucleus] + TRX1 disulphide [nucleus]. ribonucleotide reductase (No3), encoded by C5E0P0_ZYGRC.
- H+ + NADPH + TRX1 disulphide => pmet_r_1039 in the mitochondrion. thioredoxin reductase (NADPH) (arm), encoded by (C5DWS5_ZYGRC and C5DPV0_ZYGRC) or (C5DWS5_ZYGRC and C5DYP1_ZYGRC).
- 8.3417e-06 prot_C5DPV0 [cytoplasm] + pmet_r_1039 [mitochondrion] + 8.3417e-06 prot_C5DWS5 [cytoplasm] => NADP(+) [mitochondrion] + TRX1 [mitochondrion]. thioredoxin reductase (NADPH) (No1), encoded by C5DWS5_ZYGRC and C5DPV0_ZYGRC.
- 3.0864e-07 prot_C5DYP1 [cytoplasm] + pmet_r_1039 [mitochondrion] + 3.0864e-07 prot_C5DWS5 [cytoplasm] => NADP(+) [mitochondrion] + TRX1 [mitochondrion]. thioredoxin reductase (NADPH) (No2), encoded by C5DWS5_ZYGRC and C5DYP1_ZYGRC.

Genes: C5DWH7_ZYGRC, C5DX36_ZYGRC, C5DYS6_ZYGRC, C5DZ28_ZYGRC, C5DS19_ZYGRC, C5DUF9_ZYGRC, C5DYM0_ZYGRC, C5DYT8_ZYGRC, C5DYP1_ZYGRC, C5DRW6_ZYGRC, C5DXZ2_ZYGRC, C5DVB6_ZYGRC, ZYRO0E05016g, C5DRZ2_ZYGRC, ZYRO0D07876g, ZYRO0C08514g, ZYRO0F10956g, C5E0P0_ZYGRC, C5DWS5_ZYGRC, C5DPV0_ZYGRC